Organism: Sphaerisporangium krabiense. Proteins placed by automatic annotation (unreviewed entries).

Sub-pathway: dUMP from dCTP
Step 1 of 1: dCTP deaminase (dUMP-forming) (EC 3.5.4.30). Genes: dcd (BJ981_000821, A0A7W8Z0B6)
  dCTP + 2 H2O = dUMP + NH4(+) + diphosphate [RHEA:19205]

Sub-pathway: dUMP from dCTP (dUTP route)
Step 2 of 2: dUTP diphosphatase (EC 3.6.1.23). Genes: dut (BJ981_006152, A0A7W8ZB19)
  dUTP + H2O = dUMP + diphosphate + H(+) [RHEA:10248]

Pathway: dUMP biosynthesis (pyrimidine metabolism) in Sphaerisporangium krabiense.
